Organism: Saezia sanguinis. Proteins placed by automatic annotation (unreviewed entries).

Member: molybdopterin synthase (EC 2.8.1.12). Genes: moaE (CUZ56_02483, A0A433SAW3)
  2 [molybdopterin-synthase sulfur-carrier protein]-C-terminal-Gly-aminoethanethioate + cyclic pyranopterin phosphate + H2O = molybdopterin + 2 [molybdopterin-synthase sulfur-carrier protein]-C-terminal Gly-Gly + 2 H(+) [RHEA:26333]
Member: molybdopterin molybdotransferase (EC 2.10.1.1). Genes: moeA (CUZ56_02481, A0A433SAW6)
  adenylyl-molybdopterin + molybdate = Mo-molybdopterin + AMP + H(+) [RHEA:35047]
Member: GTP 3',8-cyclase (EC 4.1.99.22). Genes: moaA (CUZ56_00443, A0A433SGT0)
  GTP + AH2 + S-adenosyl-L-methionine = (8S)-3',8-cyclo-7,8-dihydroguanosine 5'-triphosphate + 5'-deoxyadenosine + L-methionine + A + H(+) [RHEA:49576]
Member: cyclic pyranopterin monophosphate synthase (EC 4.6.1.17). Genes: moaC1 (CUZ56_02025, A0A433SC54)
  (8S)-3',8-cyclo-7,8-dihydroguanosine 5'-triphosphate = cyclic pyranopterin phosphate + diphosphate [RHEA:49580]
Other members. Genes: moaD (CUZ56_02482, A0A433SAY0)

Pathway: molybdopterin biosynthesis (cofactor biosynthesis) in Saezia sanguinis.
